Organism: Sphingobacterium zhuxiongii. Proteins placed by automatic annotation (unreviewed entries).

Sub-pathway: protoheme from protoporphyrin-IX
Step 1 of 1: protoporphyrin ferrochelatase (EC 4.98.1.1); coproporphyrin ferrochelatase (EC 4.99.1.9). Genes: hemH (GFH32_16715, A0A5Q0QDF7)
  heme b + 2 H(+) = protoporphyrin IX + Fe(2+) [RHEA:22584]
  Fe-coproporphyrin III + 2 H(+) = coproporphyrin III + Fe(2+) [RHEA:49572]

Pathway: protoheme biosynthesis (porphyrin-containing compound metabolism) in Sphingobacterium zhuxiongii.
